Organism: Kribbella antibiotica. Proteins placed by automatic annotation (unreviewed entries).

Sub-pathway: XMP from IMP
Step 1 of 1: IMP dehydrogenase (EC 1.1.1.205). Genes: guaB (E1263_25640, A0A4R4ZD26)
  IMP + NAD(+) + H2O = XMP + NADH + H(+) [RHEA:11708]

Pathway: XMP biosynthesis via de novo pathway (purine metabolism) in Kribbella antibiotica.
